Pathway: Cytoskeleton in muscle cells - Leptosomus discolor (cuckoo roller)
KEGG pathway ldi04820
Organism: Leptosomus discolor (cuckoo roller) (Eukaryotes > Animals > Birds > other Telluraves)
The steps and any description are KEGG's general ones. This genome's genes are matched to them by orthology.
Class: Cellular Processes > Cell motility

[Genes]
  COL1A2 (104348126): collagen alpha-2(I) chain [K06236]
  COL3A1 (104350871): collagen alpha-1(III) chain [K19720]
  COL11A1 (104352583): LOW QUALITY PROTEIN: collagen alpha-1(XI) chain [K19721]
  COL24A1 (104348344): collagen alpha-1(XXIV) chain [K19721]
  COL5A1 (104353714): collagen alpha-1(V) chain [K19721]
  COL27A1 (104348963): collagen alpha-1(XXVII) chain [K19721]
  COL5A2 (104344900): collagen alpha-2(V) chain [K19721]
  COL9A1 (104346536): collagen alpha-1(IX) chain [K08131]
  COL9A2 (104344434): collagen alpha-2(IX) chain [K08131]
  COL9A3 (104354877): LOW QUALITY PROTEIN: collagen alpha-3(IX) chain [K08131]
  DCN (104352289): decorin [K04660]
  104353522: versican core protein-like [K06793]
  COL6A3 (104347682): collagen alpha-3(VI) chain [K06238]
  COL6A1 (104347949): collagen alpha-1(VI) chain [K06238]
  COL6A6 (104354156): collagen alpha-6(VI) chain [K06238]
  COL6A2 (104349804): collagen alpha-2(VI) chain [K06238]
  THBS1 (104347809): thrombospondin-1 [K16857]
  COMP (104351793): cartilage oligomeric matrix protein [K04659]
  THBS2 (104354122): thrombospondin-2 [K04659]
  THBS4 (104344854): LOW QUALITY PROTEIN: thrombospondin-4 [K04659]
  THBS3 (104355058): thrombospondin-3 [K04659]
  FBN1 (104352122): fibrillin-1 [K06825]
  104342693: fibrillin-2-like [K23342]
  FBN2 (104348020): fibrillin-2 [K23342]
  COL4A2 (104347254): LOW QUALITY PROTEIN: collagen alpha-2(IV) chain [K06237]
  COL4A1 (104348007): LOW QUALITY PROTEIN: collagen alpha-1(IV) chain [K06237]
  COL4A5 (104354436): collagen alpha-5(IV) chain [K06237]
  COL4A3 (104344676): collagen alpha-3(IV) chain-like [K06237]
  COL4A4 (104349807): collagen alpha-4(IV) chain [K06237]
  COL4A6 (104345483): collagen alpha-6(IV) chain [K06237]
  104348046: fibulin-2-like [K17307]
  FBLN1 (104353825): fibulin-1 [K17307]
  NID1 (104353467): nidogen-1 [K06826]
  FN1 (104355075): fibronectin [K05717]
  SDC1 (104341672): syndecan-1 [K06257]
  SDC2 (104344962): syndecan-2 [K16336]
  SDC3 (104349604): syndecan-3 [K16337]
  SDC4 (104341782): syndecan-4 [K16338]
  AGRN (104352739): agrin [K06254]
  DSC1 (104348988): desmocollin-2-like [K07601]
  DSG2 (104346698): desmoglein-2 [K07597]
  DSP (104348184): desmoplakin [K10381]
  VIM (104340912): vimentin [K07606]
  104355004: desmin [K07610]
  LAMA1 (104348651): laminin subunit alpha-1 [K05637]
  LAMA2 (104344367): laminin subunit alpha-2 [K05637]
  ITGA1 (104351525): integrin alpha-1 [K06480]
  ITGA2 (104346080): integrin alpha-2 [K06481]
  ITGA4 (104353089): integrin alpha-4 [K06483]
  ITGA6 (104340783): integrin alpha-6 [K06485]
  ITGA8 (104345292): integrin alpha-8 [K06584]
  ITGA9 (104346480): integrin alpha-9-like [K06585]
  ITGA11 (104349334): integrin alpha-11 [K06587]
  ITGAV (104343952): integrin alpha-V [K06487]
  ITGB1 (104341283): integrin beta-1 [K05719]
  ITGB3 (104347555): integrin beta-3 [K06493]
  ITGB4 (104354938): integrin beta-4 [K06525]
  ITGB5 (104351167): integrin beta-5 [K06588]
  ITGB6 (104346170): integrin beta-6 [K06589]
  ITGB8 (104344106): integrin beta-8 [K06591]
  TLN2 (104346391): talin-2 [K06271]
  TLN1 (104342258): LOW QUALITY PROTEIN: talin-1-like [K06271]
  VCL (104351909): vinculin [K05700]
  ACTN2 (104350167): alpha-actinin-2 [K21073]
  ACTG1 (104341226): actin, cytoplasmic 2-like [K05692]
  104351999: actin, cytoplasmic type 5 isoform X1 [K05692]
  ACTB (104353157): actin, cytoplasmic 1 isoform X1 [K05692]
  DAG1 (104348895): dystroglycan [K06265]
  SGCE (104344545): epsilon-sarcoglycan-like [K27061]
  SGCB (104346647): beta-sarcoglycan [K12566]
  SGCD (104353341): delta-sarcoglycan [K12563]
  SGCG (104347221): gamma-sarcoglycan [K12564]
  SGCZ (104350816): zeta-sarcoglycan [K27062]
  SSPN (104343468): LOW QUALITY PROTEIN: sarcospan [K22194]
  DMD (104347669): dystrophin [K10366]
  SNTB1 (104353039): beta-1-syntrophin [K24064]
  DTNA (104351095): dystrobrevin alpha isoform X1 [K26998]
  ATP1A1 (104345447): sodium/potassium-transporting ATPase subunit alpha-1 [K01539; EC 7.2.2.13]
  ATP1B3 (104347919): sodium/potassium-transporting ATPase subunit beta-3 [K01540]
  ATP1B1 (104354371): sodium/potassium-transporting ATPase subunit beta-1 [K01540]
  ATP1B4 (104345045): LOW QUALITY PROTEIN: protein ATP1B4-like [K01540]
  ANK3 (104349159): ankyrin-3-like [K09259]
  SPTAN1 (104343683): spectrin alpha chain, non-erythrocytic 1 isoform X1 [K06114]
  SPTBN1 (104345779): spectrin beta chain, non-erythrocytic 1 isoform X1 [K06115]
  SPTBN5 (104342877): spectrin beta chain, non-erythrocytic 5 [K06115]
  CSRP1 (104350924): cysteine and glycine-rich protein 1 isoform X1 [K09377]
  CSRP3 (104352547): cysteine and glycine-rich protein 3 [K09377]
  CSRP2 (104354595): cysteine and glycine-rich protein 2 isoform X1 [K09377]
  104340068: myosin-3-like [K24220]
  104341709: myosin-3-like [K24220]
  MYH15 (104350700): LOW QUALITY PROTEIN: myosin heavy chain, cardiac muscle isoform-like [K24220]
  MYH11 (104346872): myosin-11 isoform X1 [K10352]
  MYH10 (104342675): myosin-10 [K10352]
  MYH9 (104348314): myosin-9 [K10352]
  MYL1 (104350495): myosin light chain 1/3, skeletal muscle isoform [K05738]
  MYL3 (104352198): myosin light chain 3 [K12749]
  MYL4 (104348945): myosin light chain 4 [K12750]
  MYL2 (104346517): myosin regulatory light chain 2, ventricular/cardiac muscle isoform [K10351]
  104345731: myosin regulatory light chain 2, atrial isoform-like [K12754]
  MYL9 (104345337): myosin regulatory light polypeptide 9 isoform X1 [K12755]
  MYBPC1 (104354050): LOW QUALITY PROTEIN: myosin-binding protein C, slow-type [K12557]
  MYBPC3 (104350798): myosin-binding protein C, cardiac-type [K12568]
  MYBPH (104346357): myosin-binding protein H [K24494]
  ACTA1 (104350139): actin, alpha skeletal muscle-like [K10354]
  ACTC1 (104353957): actin, alpha cardiac muscle 1 isoform X1 [K12314]
  104350763: actin, alpha skeletal muscle B-like isoform X1 [K12314]
  TNNC1 (104341846): troponin C, slow skeletal and cardiac muscles isoform X1 [K05865]
  TNNI1 (104341230): troponin I, slow skeletal muscle [K10371]
  TNNC2 (104349194): troponin C, skeletal muscle [K12042]
  TNNI2 (104345222): troponin I, fast skeletal muscle [K12043]
  TNNT3 (104341938): troponin T, fast skeletal muscle isoform X1 [K12046]
  TNNT2 (104341994): troponin T, cardiac muscle isoform X1 [K12045]
  TPM1 (104341666): tropomyosin alpha-3 chain [K10373]
  TPM2 (104346131): tropomyosin alpha-3 chain-like [K09290]
  TPM3 (104353173): tropomyosin alpha-3 chain isoform X1 [K09290]
  TPM4 (104342347): tropomyosin alpha-4 chain [K10375]
  TTN (104351086): LOW QUALITY PROTEIN: titin [K12567; EC 2.7.11.1]
  MYOT (104341367): myotilin [K19875]
  SYNPO2 (104343982): synaptopodin-2 [K24066]
  NEBL (104344842): nebulette [K25865]
  MYOZ2 (104343981): myozenin-2 [K26050]
  MYOZ1 (104349601): myozenin-1 isoform X1 [K26050]
  MYOZ3 (104341084): myozenin-3 [K26050]
  PDLIM3 (104346059): PDZ and LIM domain protein 3 isoform X1 [K23353]
  PDLIM1 (104351736): PDZ and LIM domain protein 1 [K23353]
  PDLIM4 (104354951): PDZ and LIM domain protein 4 [K23353]
  104351851: LOW QUALITY PROTEIN: F-actin-capping protein subunit alpha-2-like [K10364]
  CAPZA2 (104348004): F-actin-capping protein subunit alpha-2 [K10364]
  CAPZA1 (104345387): F-actin-capping protein subunit alpha-1 [K10364]
  CAPZB (104344556): F-actin-capping protein subunit beta [K10365]
  XIRP1 (104351480): xin actin-binding repeat-containing protein 1 [K27381]
  NRAP (104348283): nebulin-related-anchoring protein [K24421]
  MYPN (104342231): myopalladin-like [K22028]
  PDLIM5 (104353849): PDZ and LIM domain protein 5 [K19867]
  LDB3 (104343795): LIM domain-binding protein 3 isoform X1 [K19867]
  LDB3 (104349740): LIM domain-binding protein 3-like [K19867]
  PDLIM7 (104340336): PDZ and LIM domain protein 7 [K19867]
  TMOD1 (104341554): tropomodulin-1 [K10370]
  TMOD3 (104350170): tropomodulin-3 [K10370]
  TMOD2 (104350550): tropomodulin-2 isoform X1 [K10370]
  ZYX (104351508): zyxin [K06273]
  FHL1 (104347111): four and a half LIM domains protein 1 isoform X1 [K14365]
  FHL2 (104346539): four and a half LIM domains protein 2 [K14380]
  FHL3 (104343529): four and a half LIM domains protein 3 [K24414]
  LMOD1 (104351396): LOW QUALITY PROTEIN: leiomodin-1 [K22030]
  LMOD2 (104350430): leiomodin-2 [K22030]
  LMOD3 (104350456): leiomodin-3 [K22030]
  ANKRD1 (104342886): LOW QUALITY PROTEIN: ankyrin repeat domain-containing protein 1 [K21433]
  ANKRD2 (104355015): ankyrin repeat domain-containing protein 2 [K21434]
  104348864: inverted formin-2-like [K23958]
  DAAM2 (104341034): disheveled-associated activator of morphogenesis 2-like [K04512]
  MYOM1 (104345768): M-protein, striated muscle-like [K24495]
  MYOM3 (104348058): myomesin-3 [K24495]
  MYOM2 (104353829): myomesin-2 [K24495]
  ENO1 (104343351): alpha-enolase isoform X1 [K01689; EC 4.2.1.11]
  ENO2 (104353948): gamma-enolase isoform X1 [K01689; EC 4.2.1.11]
  ANK2 (104346896): LOW QUALITY PROTEIN: ankyrin-2 [K09255]
  TRIM55 (104343806): LOW QUALITY PROTEIN: tripartite motif-containing protein 55-like [K10654]
  TRIM63 (104354607): LOW QUALITY PROTEIN: E3 ubiquitin-protein ligase TRIM63 [K10655; EC 2.3.2.27]
  AMPD1 (104345988): AMP deaminase 1 isoform X1 [K01490; EC 3.5.4.6]
  AMPD2 (104346054): AMP deaminase 2 [K01490; EC 3.5.4.6]
  AMPD3 (104352500): AMP deaminase 3 [K01490; EC 3.5.4.6]
  OBSCN (104353373): obscurin [K17531; EC 2.7.11.1]
  CAPN3 (104340731): calpain-3 [K08573; EC 3.4.22.54]
  SYNE3 (104353811): nesprin-3 [K21761]
  SUN1 (104340661): SUN domain-containing protein 1 [K19347]
  SUN2 (104352841): SUN domain-containing protein 2 [K19347]
  TMEM43 (104353502): transmembrane protein 43 [K27488]
  LBR (104349836): lamin-B receptor [K19532; EC 1.3.1.70]
  LMNA (104355028): lamin [K12641]
  LMNB1 (104351387): lamin-B1 [K07611]
  104352276: lamin-L(III)-like [K07611]
  LMNB2 (104354770): lamin-B2 [K07611]
